Polypeptide chain elongation in Streptomyces armeniacus

Class: Protein biosynthesis. Proteins placed by automatic annotation (unreviewed entries).

Other members. Genes: efp (DVA86_06765, A0A345XL79)
